Protein homeostasis > proteolysis > serine-type peptidase activities > S8-class protease (subtilisin) families
Spirodela polyrhiza, MapMan bin assignment (PLAZA 5.0)

Identifier: 19.4.2.1
Parent bin: Protein homeostasis > proteolysis > serine-type peptidase activities
Child terms with annotated genes: Protein homeostasis > proteolysis > serine-type peptidase activities > S8-class protease (subtilisin) families > protease (SBT1) (10); Protein homeostasis > proteolysis > serine-type peptidase activities > S8-class protease (subtilisin) families > protease (SBT2) (3); Protein homeostasis > proteolysis > serine-type peptidase activities > S8-class protease (subtilisin) families > protease (SBT3) (1); Protein homeostasis > proteolysis > serine-type peptidase activities > S8-class protease (subtilisin) families > protease (SBT4) (1); Protein homeostasis > proteolysis > serine-type peptidase activities > S8-class protease (subtilisin) families > protease (SBT5) (9); Protein homeostasis > proteolysis > serine-type peptidase activities > S8-class protease (subtilisin) families > protease (SBT6.1) (1); Protein homeostasis > proteolysis > serine-type peptidase activities > S8-class protease (subtilisin) families > protease (SBT6.2) (1)

Protein homeostasis > proteolysis > serine-type peptidase activities > S8-class protease (subtilisin) families > protease (SBT1) (10):
Spipo0G0029800, Spipo0G0029900, Spipo0G0034300, Spipo11G0030500, Spipo17G0019800, Spipo1G0013100, Spipo1G0067100, Spipo2G0096100, Spipo4G0113800, Spipo9G0040900

Protein homeostasis > proteolysis > serine-type peptidase activities > S8-class protease (subtilisin) families > protease (SBT2) (3):
- Spipo32G0006200
- Spipo21G0037700
- Spipo10G0007100

Protein homeostasis > proteolysis > serine-type peptidase activities > S8-class protease (subtilisin) families > protease (SBT3) (1):
- Spipo1G0104500

Protein homeostasis > proteolysis > serine-type peptidase activities > S8-class protease (subtilisin) families > protease (SBT4) (1):
- Spipo1G0090700

Protein homeostasis > proteolysis > serine-type peptidase activities > S8-class protease (subtilisin) families > protease (SBT5) (9):
Spipo10G0030500, Spipo10G0031400, Spipo10G0031500, Spipo10G0031600, Spipo10G0031700, Spipo10G0031800, Spipo10G0032000, Spipo10G0032600, Spipo19G0000900

Protein homeostasis > proteolysis > serine-type peptidase activities > S8-class protease (subtilisin) families > protease (SBT6.1) (1):
Spipo26G0004900

Protein homeostasis > proteolysis > serine-type peptidase activities > S8-class protease (subtilisin) families > protease (SBT6.2) (1):
Spipo1G0031800
